One subsystem of YL32 (AGStecher/OMM12-Resource), a genome-scale metabolic model of Enterocloster clostridioformis: 7 reactions and 1 gene.

reaction | equation | compartment | EC | gene rule | PMID
Retinyl-palmitate palmitohydrolase | H2O + Retinol palmitate ⇌ H+ + Palmitate + Retinol | cytosol | 3.1.1.1 | QQR02730_1 | -
cocaine benzoylhydrolase | H2O + Cocaine ⇌ H+ + Benzoate + Methyl ecgonine | cytosol | 3.1.1.1 | QQR02730_1 | -
Lidocaine amidohydrolase | H2O + Lidocaine ⇌ H+ + 2,6-DMA + N,N-Diethylglycine | cytosol | 3.1.1.1 | QQR02730_1 | -
Monoethylglycinexylidide amidohydrolase | H2O + Monoethylglycinexylidide ⇌ H+ + 2,6-DMA + N-Ethylglycine | cytosol | 3.1.1.1 | QQR02730_1 | -
capecitabine hydrolase | H2O + Capecitabine → CO2 + 5'-Deoxy-5-fluorocytidine + 1-Pentanol | cytosol | 3.1.1.1 | QQR02730_1 | -
rxn12028 | H2O + Irinotecan ⇌ H+ + SN-38 + 1,4'-Bipiperidine-1'-carboxylic acid | cytosol | 3.1.1.1 | QQR02730_1 | -
rxn12030 | H2O + NPC ⇌ H+ + SN-38 + 4-Amino-1-piperidinecarboxylic acid | cytosol | 3.1.1.1 | QQR02730_1 | -

Subsystem: retinol biosynthesis